Pathway: Biotin metabolism - Glutamicibacter protophormiae
KEGG pathway gpr00780
Organism: Glutamicibacter protophormiae (Prokaryotes > Bacteria > Actinomycetota > Glutamicibacter)
Projected from a reference pathway through KEGG orthologs, so not all of it need apply to this organism.
Only part of this genome's gene assignments is listed here.
Class: Metabolism > Metabolism of cofactors and vitamins

## Biotin biosynthesis, pimeloyl-ACP/CoA => biotin (module M00123, complete in this genome)
1) Pimeloyl-[acyl-carrier protein] => 8-Amino-7-oxononanoate. Pimeloyl-[acyl-carrier protein] + L-Alanine <=> 8-Amino-7-oxononanoate + Acyl-carrier protein + CO2 (R10124, EC 2.3.1.47). Catalysed by 8-amino-7-oxononanoate synthase: JQN66_09110.
2) New starting compound: Pimeloyl-CoA => 8-Amino-7-oxononanoate. Pimeloyl-CoA + L-Alanine <=> 8-Amino-7-oxononanoate + CoA + CO2 (R03210, EC 2.3.1.47). Catalysed by 8-amino-7-oxononanoate synthase: JQN66_09110.
3) 8-Amino-7-oxononanoate => 7,8-Diaminononanoate. S-Adenosyl-L-methionine + 8-Amino-7-oxononanoate <=> S-Adenosyl-4-methylthio-2-oxobutanoate + 7,8-Diaminononanoate (R03231, EC 2.6.1.62). Catalysed by adenosylmethionine---8-amino-7-oxononanoate aminotransferase: bioA (JQN66_09115).
4) 7,8-Diaminononanoate => Dethiobiotin. ATP + 7,8-Diaminononanoate + CO2 <=> ADP + Orthophosphate + Dethiobiotin (R03182, EC 6.3.3.3). Catalysed by dethiobiotin synthetase: bioD (JQN66_09100).
5) Dethiobiotin => Biotin. Dethiobiotin + Sulfur donor + 2 S-Adenosyl-L-methionine + 2 e- + 2 H+ <=> Biotin + 2 L-Methionine + 2 5'-Deoxyadenosine (R01078, EC 2.8.1.6). Catalysed by biotin synthase: bioB (JQN66_09120).

## Further reactions
* Malonyl-[acp] methyl ester => 3-Ketoglutaryl-[acp] methyl ester. Malonyl-[acp] methyl ester + Malonyl-[acyl-carrier protein] <=> 3-Ketoglutaryl-[acp] methyl ester + CO2 + Acyl-carrier protein (R10115, EC 2.3.1.179). Catalysed by 3-oxoacyl-[acyl-carrier-protein] synthase II: fabF (JQN66_07835).
* 3-Ketoglutaryl-[acp] methyl ester => 3-Hydroxyglutaryl-[acp] methyl ester. 3-Ketoglutaryl-[acp] methyl ester + NADPH + H+ <=> 3-Hydroxyglutaryl-[acp] methyl ester + NADP+ (R10116, EC 1.1.1.100). Catalysed by 3-oxoacyl-[acyl-carrier protein] reductase: JQN66_01510, JQN66_08150, JQN66_08275.
* Glutaryl-[acp] methyl ester => 3-Ketopimeloyl-[acp] methyl ester. Glutaryl-[acp] methyl ester + Malonyl-[acyl-carrier protein] <=> 3-Ketopimeloyl-[acp] methyl ester + CO2 + Acyl-carrier protein (R10119, EC 2.3.1.179). Catalysed by 3-oxoacyl-[acyl-carrier-protein] synthase II: fabF.
* 3-Ketopimeloyl-[acp] methyl ester => 3-Hydroxypimeloyl-[acp] methyl ester. 3-Ketopimeloyl-[acp] methyl ester + NADPH + H+ <=> 3-Hydroxypimeloyl-[acp] methyl ester + NADP+ (R10120, EC 1.1.1.100). Catalysed by 3-oxoacyl-[acyl-carrier protein] reductase: JQN66_01510, JQN66_08150, JQN66_08275.
* 8-Amino-7-(carboxyamino)nonanoate => Dethiobiotin. 8-Amino-7-(carboxyamino)nonanoate + ATP <=> Dethiobiotin + ADP + Orthophosphate (R12934, EC 6.3.3.3). Catalysed by dethiobiotin synthetase: bioD.
* Biotin => Biotinyl-5'-AMP. ATP + Biotin <=> Diphosphate + Biotinyl-5'-AMP (R01074, EC 6.3.4.15). Catalysed by BirA family transcriptional regulator, biotin operon repressor / biotin---[acetyl-CoA-carboxylase] ligase: JQN66_04445.
* Biotinyl-5'-AMP => Holo-[carboxylase]. Biotinyl-5'-AMP + Apo-[carboxylase] <=> AMP + Holo-[carboxylase] (R05145, EC 6.3.4.15). Catalysed by BirA family transcriptional regulator, biotin operon repressor / biotin---[acetyl-CoA-carboxylase] ligase: JQN66_04445.

## Modules complete in this genome
* Biotin biosynthesis, pimeloyl-ACP/CoA => biotin (M00123)
